AMP biosynthesis via de novo pathway in Mesorhizobium erdmanii

Class: Purine metabolism. Proteins placed by automatic annotation (unreviewed entries).

Sub-pathway: AMP from IMP
Step 1 of 2: adenylosuccinate synthase (EC 6.3.4.4). Genes: purA (EB233_06635, A0A6M7UDE9)
  IMP + L-aspartate + GTP = N(6)-(1,2-dicarboxyethyl)-AMP + GDP + phosphate + 2 H(+) [RHEA:15753]
Step 2 of 2: adenylosuccinate lyase (EC 4.3.2.2). Genes: EB233_21335 (A0A6M7UKD1)
  (2S)-2-[5-amino-1-(5-phospho-beta-D-ribosyl)imidazole-4-carboxamido]succinate = 5-amino-1-(5-phospho-beta-D-ribosyl)imidazole-4-carboxamide + fumarate [RHEA:23920]
  N(6)-(1,2-dicarboxyethyl)-AMP = fumarate + AMP [RHEA:16853]
